Organism: Lepisosteus oculatus. Proteins placed by automatic annotation (unreviewed entries).

Member: sphingomyelin phosphodiesterase (EC 3.1.4.12). Genes: ENSLOCG00000003455.1 (W5M6U4)
  a sphingomyelin + H2O = phosphocholine + an N-acylsphing-4-enine + H(+) [RHEA:19253]
  an N-(acyl)-sphingosylphosphocholine + H2O = an N-acyl-sphingoid base + phosphocholine + H(+) [RHEA:45300]
  1-O-octadecyl-sn-glycero-3-phosphocholine + H2O = 1-O-octadecyl-sn-glycerol + phosphocholine + H(+) [RHEA:39923]
  a sphingosylphosphocholine + H2O = a sphingoid base + phosphocholine + H(+) [RHEA:45296]
  1-hexadecanoyl-sn-glycero-3-phosphocholine + H2O = 1-hexadecanoyl-sn-glycerol + phosphocholine + H(+) [RHEA:41119]
  N-(hexadecanoyl)-sphing-4-enine-1-phosphocholine + H2O = N-hexadecanoylsphing-4-enine + phosphocholine + H(+) [RHEA:45644]
  N-(15Z-tetracosenoyl)sphing-4-enine-1-phosphocholine + H2O = N-(15Z-tetracosenoyl)-sphing-4-enine + phosphocholine + H(+) [RHEA:45320]
  N-(tetracosanoyl)-sphing-4-enine-1-phosphocholine + H2O = N-tetracosanoyl-sphing-4-enine + phosphocholine + H(+) [RHEA:45324]
Member: sphingomyelin phosphodiesterase (EC 3.1.4.12). Genes: ENSLOCG00000008553.1 (W5MPU5)
  a sphingomyelin + H2O = phosphocholine + an N-acylsphing-4-enine + H(+) [RHEA:19253]
  N-(hexadecanoyl)-sphing-4-enine-1-phosphocholine + H2O = N-hexadecanoylsphing-4-enine + phosphocholine + H(+) [RHEA:45644]
Member: ceramidase (EC 3.5.1.23). Genes: ENSLOCG00000001026.1 (W5LYE5), ENSLOCG00000001064.1 (W5LYJ1), ENSLOCG00000011100.1 (W5MZ25)
  an N-acylsphing-4-enine + H2O = sphing-4-enine + a fatty acid [RHEA:20856]
  N-(9Z-octadecenoyl)-sphing-4-enine + H2O = sphing-4-enine + (9Z)-octadecenoate [RHEA:41299]
  an N-acylsphinganine + H2O = sphinganine + a fatty acid [RHEA:33551]
Member. Genes: ENSLOCG00000004047.1 (W5M8X1), ENSLOCG00000004390.1 (W5MA46), ENSLOCG00000005366.1 (W5MDL4), ENSLOCG00000006535.1 (W5MHP1), ENSLOCG00000008257.1 (W5MNR4), ENSLOCG00000012751.1 (W5N4X9)
  sphinganine + octadecanoyl-CoA = N-(octadecanoyl)-sphinganine + CoA + H(+) [RHEA:36547]
Member. Genes: ENSLOCG00000002974.1 (W5M544)
  N-(9Z-octadecenoyl)-sphing-4-enine + UDP-alpha-D-xylose = beta-D-xylosyl-(1<->1')-N-(9Z-octadecenoyl)-sphing-4-enine + UDP + H(+) [RHEA:70247]
  UDP-alpha-D-xylose + an N-acylsphing-4-enine = a beta-D-xylosyl-(1<->1')-N-acylsphing-4-enine + UDP + H(+) [RHEA:70243]
Other members. Genes: ENSLOCG00000009497.1 (W5MT86), ENSLOCG00000017385.1 (W5NLI1)

Pathway: sphingolipid metabolism (lipid metabolism) in Lepisosteus oculatus.
